Organism: Homo sapiens

Components:
1. BMPR1B (Bone morphogenetic protein receptor type-1B, UniProt O00238)
2. SLC6A8 (Sodium- and chloride-dependent creatine transporter 1, UniProt P48029)
3. TPRA1 (Transmembrane protein adipocyte-associated 1, UniProt Q86W33)

hu.MAP: huMAP3_06169.1
Evidence: machine learning method evidence used in automatic assertion (ECO:0008004)

Complex: Predicted complex BMPR1B-SLC6A8-TPRA1
Complex Portal accession: CPX-23477